Oxidative phosphorylation in Leptospira fletcheri

Class: Energy metabolism. Proteins placed by automatic annotation (unreviewed entries).

Member: cytochrome-c oxidase (EC 7.1.1.9). Genes: ctaD (EHO60_06285, A0A4R9GHP9)
  4 Fe(II)-[cytochrome c] + O2 + 8 H(+)(in) = 4 Fe(III)-[cytochrome c] + 2 H2O + 4 H(+)(out) [RHEA:11436]
